# Glycerolipid metabolism - Comamonas endophytica
KEGG pathway cenp00561
Organism: Comamonas endophytica (Prokaryotes > Bacteria > Betaproteobacteria > Comamonas)
Derived from the reference map by orthology, which does not show that the pathway is active here.
Class: Metabolism > Lipid metabolism

## Acylglycerol degradation (module M00098, partly present)
(1) Triacylglycerol => 1,2-Diacyl-sn-glycerol. Triacylglycerol + H2O <=> 1,2-Diacyl-sn-glycerol + Fatty acid (R02250, EC 3.1.1.3). Catalysed by triacylglycerol lipase: M9799_18535.
(2) 1,2-Diacyl-sn-glycerol => 1-Acylglycerol. 1,2-Diacyl-sn-glycerol + H2O <=> 1-Acylglycerol + Fatty acid (R02687, EC 3.1.1.3). Catalysed by triacylglycerol lipase: M9799_18535.
(3) 1-Acylglycerol => Glycerol. Reaction R01351. No gene is listed for this step.

## Further reactions
* 1-Acyl-sn-glycerol 3-phosphate => Phosphatidate. Phosphatidate + CoA <=> 1-Acyl-sn-glycerol 3-phosphate + Acyl-CoA (R02241, EC 2.3.1.51). Catalysed by 1-acyl-sn-glycerol-3-phosphate acyltransferase: M9799_10345, M9799_11270.
* Glycerol => sn-Glycerol 3-phosphate. ATP + Glycerol <=> ADP + sn-Glycerol 3-phosphate (R00847, EC 2.7.1.30). Catalysed by glycerol kinase: glpK (M9799_09565).
* Acyl phosphate + sn-Glycerol 3-phosphate => 1-Acyl-sn-glycerol 3-phosphate. Acyl phosphate + sn-Glycerol 3-phosphate <=> 1-Acyl-sn-glycerol 3-phosphate + Orthophosphate (R12241, EC 2.3.1.275). Catalysed by acyl phosphate:glycerol-3-phosphate acyltransferase: plsY (M9799_02205).
* 1,2-Diacyl-sn-glycerol => Phosphatidate. ATP + 1,2-Diacyl-sn-glycerol <=> ADP + Phosphatidate (R02240, EC 2.7.1.107). Catalysed by diacylglycerol kinase (ATP): M9799_02505, M9799_18100.
* D-Glycerate => 2-Phospho-D-glycerate. D-Glycerate + ATP <=> 2-Phospho-D-glycerate + ADP (R08572, EC 2.7.1.165). Catalysed by glycerate 2-kinase: M9799_12475.
* Glycerol <=> D-Glyceraldehyde. Glycerol + NADP+ <=> D-Glyceraldehyde + NADPH + H+ (R01041, EC 1.1.1.2). Catalysed by alcohol dehydrogenase (NADP+): M9799_18490.
* Acyl-[acyl-carrier protein] => Acyl phosphate. Acyl-[acyl-carrier protein] + Orthophosphate <=> Acyl phosphate + Acyl-carrier protein (R12240, EC 2.3.1.274). Catalysed by phosphate acyltransferase: plsX (M9799_04365).
